Gut microbiome atlas model msp_1487: genome-scale metabolic model of unclassified Clostridiales 2 (metagenomic species pangenome msp_1487)
An automatically built model of a metagenomic species pangenome from the Human Gut Microbiome Atlas. It has no gene rules.

The model has 1134 reactions, 1121 metabolites and 0 genes. Metabolites by compartment: cytosol 989, boundary 127, extracellular 4, extracellularC 1.
The model file names no subsystems; reactions are grouped by the subsystem or pathway that their identifiers have in BiGG, VMH, KEGG or MetaCyc, so a group may be only a fragment of its pathway.

Subsystems (reactions, genes):
- Reactions with no subsystem: 352, 0
- Transport: 140, 0
- Exchange and demand reactions: 120, 0
- Fatty acid biosynthesis: 46, 0
- Purine metabolism: 39, 0
- Pyrimidine metabolism: 32, 0
- Cysteine and methionine metabolism: 21, 0
- Glycolysis / Gluconeogenesis: 17, 0
- Aminoacyl-tRNA biosynthesis: 17, 0
- Porphyrin and chlorophyll metabolism: 13, 0
- Phenylalanine, tyrosine and tryptophan biosynthesis: 13, 0
- Terpenoid backbone biosynthesis: 12, 0
- Lysine biosynthesis: 11, 0
- Nicotinate and nicotinamide metabolism: 10, 0
- Amino sugar and nucleotide sugar metabolism: 10, 0
- Thiamine metabolism: 10, 0
- Propanoate metabolism: 10, 0
- Peptidoglycan biosynthesis: 10, 0
- Starch and sucrose metabolism: 9, 0
- Alanine, aspartate and glutamate metabolism: 9, 0
- Glycine, serine and threonine metabolism: 9, 0
- Galactose metabolism: 9, 0
- Arginine and proline metabolism: 9, 0
- Glycerolipid metabolism: 9, 0
- Fatty Acid Degradation: 9, 0
- Pyruvate metabolism: 8, 0
- One carbon pool by folate: 8, 0
- Pantothenate and CoA biosynthesis: 7, 0
- Pentose phosphate pathway: 7, 0
- Benzoate degradation: 7, 0
- Glyoxylate and dicarboxylate metabolism: 6, 0
- Glutathione metabolism: 6, 0
- Fructose and mannose metabolism: 6, 0
- Folate biosynthesis: 6, 0
- Butanoate metabolism: 6, 0
- Streptomycin biosynthesis: 5, 0
- Citrate cycle (TCA cycle): 5, 0
- Glycerophospholipid metabolism: 5, 0
- Drug metabolism - other enzymes: 5, 0
- Riboflavin metabolism: 4, 0
- Phenylalanine metabolism: 4, 0
- D-Glutamine and D-glutamate metabolism: 4, 0
- Sulfur metabolism: 4, 0
- Primary bile acid biosynthesis: 4, 0
- Taurine and hypotaurine metabolism: 3, 0
- Methane metabolism: 3, 0
- Nitrogen metabolism: 3, 0
- Valine, leucine and isoleucine biosynthesis: 3, 0
- Ascorbate and aldarate metabolism: 3, 0
- Ubiquinone and other terpenoid-quinone biosynthesis: 3, 0
- Chloroalkane and chloroalkene degradation: 3, 0
- Vitamin B6 metabolism: 2, 0
- D-Alanine metabolism: 2, 0
- Synthesis and degradation of ketone bodies: 2, 0
- beta-Alanine metabolism: 2, 0
- Carbon fixation in photosynthetic organisms: 2, 0
- Biotin metabolism: 2, 0
- Inositol phosphate metabolism: 2, 0
- Phosphonate and phosphinate metabolism: 2, 0
- enterobacterial common antigen biosynthesis: 2, 0
- Lipopolysaccharide biosynthesis: 2, 0
- Selenocompound metabolism: 2, 0
- Butirosin and neomycin biosynthesis: 2, 0
- Naphthalene degradation: 2, 0
- superpathway of fatty acid biosynthesis II (plant): 2, 0
- (aminomethyl)phosphonate degradation: 1, 0
- superoxide radicals degradation: 1, 0
- S-methyl-5-thio-alpha-D-ribose 1-phosphate degradation II: 1, 0
- beta-alanine biosynthesis II: 1, 0
- Toluene degradation: 1, 0
- superpathway of (Kdo)2-lipid A biosynthesis: 1, 0
- succinoglycan biosynthesis: 1, 0
- Pentose and glucuronate interconversions: 1, 0
- sedoheptulose bisphosphate bypass: 1, 0
- L-lysine biosynthesis I: 1, 0
- Histidine metabolism: 1, 0
- methylglyoxal degradation VI: 1, 0
- Tryptophan metabolism: 1, 0
- Valine, leucine and isoleucine degradation: 1, 0
- D-Arginine and D-ornithine metabolism: 1, 0
- Tyrosine metabolism: 1, 0
- poly(ribitol phosphate) wall teichoic acid biosynthesis I (B. subtilis): 1, 0
- Phenylpropanoid biosynthesis: 1, 0
- Biosynthesis of ansamycins: 1, 0
- Caprolactam degradation: 1, 0
- long-chain fatty acid activation: 1, 0
- Ether lipid metabolism: 1, 0
- Penicillin and cephalosporin biosynthesis: 1, 0
- UREA CYCLE: 1, 0
- Biosynthesis of unsaturated fatty acids: 1, 0
- palmitate biosynthesis I (animals and fungi): 1, 0
- superpathway of phospholipid biosynthesis I (bacteria): 1, 0
- fructoselysine and psicoselysine degradation: 1, 0
- Lipoic acid metabolism: 1, 0
- sulfide oxidation III (persulfide dioxygenase): 1, 0
- ATP biosynthesis: 1, 0
- L-leucine degradation I: 1, 0

Biomass reaction Biomass_Bacteria: 54.613 H2O + 59.98 ATP + 0.001787 NAD + 4.5e-05 NADH + 0.000335 NADPH + 0.000112 NADP + 0.000168 CoA + 0.01128 NH3 + 0.000223 FAD + 0.000223 Pyridoxal phosphate + 0.000223 S-Adenosyl-L-methionine + 0.000279 Acetyl-CoA + 0.2557 L-Glutamate + 0.000223 Heme + 0.003008 Mn2+ + 0.5953 Glycine + 0.003008 Zn2+ + 0.4991 L-Alanine + 0.2091 GTP + 0.3334 L-Lysine + 0.2342 L-Aspartate + 0.000223 GSH + 0.00376 Sulfate + 0.2874 L-Arginine + 0.1298 CTP + 0.2557 L-Glutamine + 0.2097 L-Serine + 0.000223 TPP + 0.003008 Cu2+ + 0.1493 L-Methionine + 0.1401 UTP + 0.004512 Ca2+ + 0.05523 L-Tryptophan + 0.18 L-Phenylalanine + 0.134 L-Tyrosine + 3.1e-05 Malonyl-CoA + 9.8e-05 Succinyl-CoA + 0.08899 L-Cysteine + 0.000223 Tetrahydrofolate + 0.004512 Cl- + 0.4378 L-Leucine + 0.02481 dATP + 0.03327 Putrescine + 0.0921 L-Histidine + 0.000223 5-10-Methylenetetrahydrofolate + 0.2148 L-Proline + 0.2342 L-Asparagine + 0.003008 Co2+ + 0.4119 L-Valine + 0.2465 L-Threonine + 0.000223 10-Formyltetrahydrofolate + 0.000223 Chorismate + 0.000223 Riboflavin + 0.02561 dGTP + 0.007519 Mg + 0.006744 Spermidine + 0.2823 L-Isoleucine + 0.000223 5-Methyltetrahydrofolate + 0.02561 dCTP + 0.02481 TTP + 0.000223 Siroheme + 5.5e-05 Bactoprenyl diphosphate + 0.006767 Fe2+ + 0.006767 fe3 + 0.001345 two linked disacharide tripeptide murein units (uncrosslinked, middle of chain) + 0.000605 two disacharide linked murein units, tripeptide crosslinked tetrapeptide (A2pm->D-ala) (middle of chain) + 0.005381 two linked disacharide tetrapeptide murein units (uncrosslinked, middle of chain) + 0.005448 two disacharide linked murein units, tetrapeptide corsslinked tetrapeptide (A2pm->D-ala) (middle of chain) + 0.000673 three disacharide linked murein units (tetrapeptide crosslinked tetrapeptide (A2pm->D-ala) & tetrapeptide corsslinked tetrapeptide (A2pm->D-ala)) (middle of chain) => 59.81 ADP + 58.8062 Phosphate + 0.7498 PPi + 59.81 H+ + Biomass